Organism: Glycine max
Source: MapMan bin assignment (PLAZA 5.0)

Component CAF1a/FAS1 (2):
- LOC100802884 (chromatin assembly factor 1 subunit FAS1)
- LOC100811035 (chromatin assembly factor 1 subunit FAS1)

Component CAF1b/FAS2 (2):
LOC100784411 LOC547606

Component CAF1c/MSI (7):
LOC100791834 LOC100786023 LOC100779302 LOC100799018 LOC100796217 FVE LOC100127416

MapMan bin: Chromatin organisation > histone chaperone activities > CAF1 histone chaperone complex
Identifier: 12.2.1
Parent bin: Chromatin organisation > histone chaperone activities
Child terms with annotated genes: Chromatin organisation > histone chaperone activities > CAF1 histone chaperone complex > component CAF1a/FAS1 (2); Chromatin organisation > histone chaperone activities > CAF1 histone chaperone complex > component CAF1b/FAS2 (2); Chromatin organisation > histone chaperone activities > CAF1 histone chaperone complex > component CAF1c/MSI (7)
